MND1: predicted functional interactions
Reactome functional interaction network. Organism: Homo sapiens.

- MND1 has a predicted functional interaction (classifier score) with BLM (0.89), EXO1 (0.92), HMGB2 (0.94), NEK2 (0.92), PKMYT1 (0.91), RAD51AP1 (0.91), RAD54L (0.90), RPA4 (0.89).